Pathway: Vitamin B6 metabolism - Hydrocurvibacter sulfurireducens
KEGG pathway hsj00750
Organism: Hydrocurvibacter sulfurireducens (Prokaryotes > Bacteria > Campylobacterota > Hydrocurvibacte)
Derived from the reference map by orthology, which does not show that the pathway is active here.
Only part of this genome's gene assignments is listed here.
Class: Metabolism > Metabolism of cofactors and vitamins

[Reactions]
O-Phospho-4-hydroxy-L-threonine => 2-Amino-3-oxo-4-phosphonooxybutyrate. O-Phospho-4-hydroxy-L-threonine + NAD+ <=> 2-Amino-3-oxo-4-phosphonooxybutyrate + NADH + H+ (R05681, EC 1.1.1.262). Catalysed by 4-hydroxythreonine-4-phosphate dehydrogenase: pdxA (WCY03_05150).
2-Amino-3-oxo-4-phosphonooxybutyrate => 3-Amino-2-oxopropyl phosphate. 2-Amino-3-oxo-4-phosphonooxybutyrate <=> 3-Amino-2-oxopropyl phosphate + CO2 (R07406, EC 1.1.1.262). Catalysed by 4-hydroxythreonine-4-phosphate dehydrogenase: pdxA.
O-Phospho-4-hydroxy-L-threonine => 4-Hydroxy-L-threonine. O-Phospho-4-hydroxy-L-threonine + H2O <=> 4-Hydroxy-L-threonine + Orthophosphate (R05086, EC 4.2.3.1). Catalysed by threonine synthase: thrC (WCY03_07200).
